Pyridoxal 5'-phosphate salvage in Pedobacter roseus

Class: Cofactor metabolism. Proteins placed by automatic annotation (unreviewed entries).

Sub-pathway: pyridoxal 5'-phosphate from pyridoxine 5'-phosphate
Step 1 of 1: pyridoxal 5'-phosphate synthase (EC 1.4.3.5). Genes: pdxH (H9L23_11370, A0A7G9QMQ2)
  pyridoxine 5'-phosphate + O2 = pyridoxal 5'-phosphate + H2O2 [RHEA:15149]
  pyridoxamine 5'-phosphate + O2 + H2O = pyridoxal 5'-phosphate + H2O2 + NH4(+) [RHEA:15817]
